L-isoleucine biosynthesis in Coriobacterium glomerans PW2

Class: Amino-acid biosynthesis. Proteins placed by automatic annotation (unreviewed entries).

Sub-pathway: L-isoleucine from 2-oxobutanoate
Step 4 of 4: branched-chain-amino-acid transaminase (EC 2.6.1.42). Genes: Corgl_0086 (F2N9V9)
  L-valine + 2-oxoglutarate = 3-methyl-2-oxobutanoate + L-glutamate [RHEA:24813]
  L-leucine + 2-oxoglutarate = 4-methyl-2-oxopentanoate + L-glutamate [RHEA:18321]
  L-isoleucine + 2-oxoglutarate = (S)-3-methyl-2-oxopentanoate + L-glutamate [RHEA:24801]
